LOC101509183 targets
Cicer arietinum, PlantRegMap

Product: WRKY transcription factor 22
Method: promoter motif matches that lie in conserved elements or pass the FunTFBS conservation filter

Targets with a functional binding site (FunTFBS) (28):
LOC101488580, LOC101489601, LOC101490238, LOC101491218, LOC101491309, LOC101492874, LOC101493844, LOC101495240, LOC101496289, LOC101496408, LOC101496468, LOC101498023, LOC101498217, LOC101498753, LOC101499809, LOC101501192, LOC101501401, LOC101502138, LOC101506543, LOC101506843, LOC101510144, LOC101511317, LOC101511872, LOC101512255, LOC101512355,
LOC101513487, LOC101514720, LOC101515111

Targets with a motif in a conserved element (53):
LOC101488499, LOC101488730, LOC101489217, LOC101489664, LOC101489673, LOC101489852, LOC101490065, LOC101491463, LOC101492027, LOC101492294, LOC101492811, LOC101493022, LOC101495023, LOC101495054, LOC101495163, LOC101495454, LOC101495631, LOC101495953, LOC101496258, LOC101496631, LOC101496905, LOC101497109, LOC101498057, LOC101498183, LOC101498191,
LOC101498690, LOC101499680, LOC101500238, LOC101500456, LOC101501496, LOC101501888, LOC101502996, LOC101503111, LOC101503365, LOC101503516, LOC101503648, LOC101504217, LOC101504254, LOC101504591, LOC101505123, LOC101507920, LOC101510053, LOC101510228, LOC101510546, LOC101511581, LOC101511948, LOC101512501, LOC101513682, LOC105851834, LOC105852711,
petB, psbH, psbN
